Protein neddylation in Alternaria arborescens

Class: Protein modification. Proteins placed by automatic annotation (unreviewed entries).

Other members. Genes: AA0113_g10415 (A0A4Q4QPX0), AA0113_g1826 (A0A4Q4SL75)
